PpGpp biosynthesis in Paenibacillus selenitireducens

Class: Purine metabolism. Proteins placed by automatic annotation (unreviewed entries).

Sub-pathway: ppGpp from GTP
Step 1 of 2: GTP diphosphokinase (EC 2.7.6.5). Genes: BVG16_06520 (A0A1T2XKI5)
  GTP + ATP = guanosine 3'-diphosphate 5'-triphosphate + AMP [RHEA:22088]

Not placed at a step:
Other members. Genes: BVG16_18010 (A0A1T2X8E3), BVG16_14960 (A0A1T2XD73), BVG16_08095 (A0A1T2XGU5), BVG16_02070 (A0A1T2XMV5)
